Central Metabolism in Bradyrhizobium erythrophlei GAS401
Subsystem of EMBL GEMs Bradyrhizobium erythrophlei GAS401, a genome-scale metabolic model of Bradyrhizobium erythrophlei GAS401. It holds 5 reactions and 9 genes.
The model file names no subsystems; reactions are grouped by the subsystem or pathway that their identifiers have in BiGG, VMH, KEGG or MetaCyc, so a group may be only a fragment of its pathway.

1. Glycerol-3-phosphate dehydrogenase (FAD) (G3PD), EC 1.1.99.5
   FAD + Glycerol 3-phosphate → Dihydroxyacetone phosphate + FADH2  (cytosol)
   Genes: WP_072821388.1

2. Gamma-hydroxybutyrate dehydrogenase (NADPH) (GHBDHy), EC 1.1.1.-, 1.1.1.
   H+ + NADPH + Succinic semialdehyde ⇌ Gamma-hydroxybutyrate + NADP+  (cytosol)
   Genes: WP_072821862.1

3. Inositol 2-dehydrogenase (INS2D), EC 1.1.1.18
   Myo-Inositol + NAD+ → H+ + NADH + 2-Inosose  (cytosol)
   Genes: WP_072816516.1 or WP_072820927.1 or WP_072822252.1

4. 3-oxoacid CoA-transferase (Succinyl-CoA: acetoacetate) (OCOAT1), EC 2.8.3.5
   Acetoacetate + Succinyl-CoA → Acetoacetyl-CoA + Succinate  (cytosol)
   Genes: WP_072816278.1 or WP_072817405.1 or (WP_072817405.1 and WP_072817406.1)

5. Pyruvate,phosphate dikinase. (PPDK), EC 2.7.9.1
   ATP + Phosphate + Pyruvate → AMP + H+ + Phosphoenolpyruvate + Diphosphate  (cytosol)
   Genes: WP_072816973.1